Organism: Tripterygium wilfordii
Source: MapMan bin assignment (PLAZA 5.0)

Genes assigned to this bin (6):
TWI63G0587, TWI75G1867, TWI39G0917, TWI18G1193, TWI34G0975, TWI38G0128

MapMan bin: Chromatin organisation > DNA methylation > RNA-directed DNA methylation (RdDM) pathway > RNA polymerase-IV-positioning factor (SHH)
Identifier: 12.5.1.7
Parent bin: Chromatin organisation > DNA methylation > RNA-directed DNA methylation (RdDM) pathway
